Inositol phosphate metabolism - Entomoplasma freundtii
KEGG pathway efr00562
Organism: Entomoplasma freundtii (Prokaryotes > Bacteria > Mycoplasmatota > Entomoplasma)
Genes are placed on KEGG's reference pathway by orthology. The organism may not use every step.
Class: Metabolism > Carbohydrate metabolism

Reactions:
* Glycerone phosphate => D-Glyceraldehyde 3-phosphate. D-Glyceraldehyde 3-phosphate <=> Glycerone phosphate (R01015, EC 5.3.1.1). Catalysed by triosephosphate isomerase (TIM): tpiA (EFREU_v1c01610).
* scyllo-Inositol <=> 2,4,6/3,5-Pentahydroxycyclohexanone. scyllo-Inositol + NADP+ <=> 2,4,6/3,5-Pentahydroxycyclohexanone + NADPH + H+ (R09954, EC 1.1.1.-). Catalysed by scyllo-inositol 2-dehydrogenase (NADP+): EFREU_v1c01890.
